EMBL GEMs Algoriphagus aquimarinus DSM 23399: Membrane Lipid Metabolism
Organism: Algoriphagus aquimarinus DSM 23399
50 reactions and 18 genes.
The model file names no subsystems; reactions are grouped by the subsystem or pathway that their identifiers have in BiGG, VMH, KEGG or MetaCyc, so a group may be only a fragment of its pathway.

1. Acyl-CoA dehydrogenase (butanoyl-CoA), EC 1.3.99.3
   Butanoyl-CoA + FAD ⇌ Crotonoyl-CoA + FADH2  (cytosol)
   Genes: WP_092894559.1 or WP_092897628.1

2. 3-hydroxyacyl-CoA dehydratase (3-hydroxybutanoyl-CoA), EC 4.2.1.55
   (S)-3-Hydroxybutanoyl-CoA ⇌ Crotonoyl-CoA + H2O  (cytosol)
   Genes: WP_092895056.1 or WP_092898649.1

3. Acyl-CoA dehydrogenase (hexanoyl-CoA), EC 1.3.99.3
   FAD + Hexanoyl-CoA (n-C6:0CoA) ⇌ FADH2 + Trans-Hex-2-enoyl-CoA  (cytosol)
   Genes: WP_092894559.1 or WP_092897628.1

4. 3-hydroxyacyl-CoA dehydratase (3-hydroxyhexanoyl-CoA), EC 4.2.1.74
   (S)-3-Hydroxyhexanoyl-CoA ⇌ H2O + Trans-Hex-2-enoyl-CoA  (cytosol)
   Genes: WP_092895056.1 or WP_092898649.1

5. Acyl-CoA dehydrogenase (octanoyl-CoA), EC 1.3.99.3
   FAD + Octanoyl-CoA (n-C8:0CoA) ⇌ FADH2 + Trans-Oct-2-enoyl-CoA  (cytosol)
   Genes: WP_092894559.1

6. 3-hydroxyacyl-CoA dehydratase (3-hydroxyoctanoyl-CoA), EC 4.2.1.74
   (S)-3-Hydroxyoctanoyl-CoA ⇌ H2O + Trans-Oct-2-enoyl-CoA  (cytosol)
   Genes: WP_092895056.1 or WP_092898649.1

7. Acyl-CoA dehydrogenase (decanoyl-CoA), EC 1.3.99.3
   Decanoyl-CoA (n-C10:0CoA) + FAD ⇌ Trans-Dec-2-enoyl-CoA + FADH2  (cytosol)
   Genes: WP_092894559.1

8. 3-hydroxyacyl-CoA dehydratase (3-hydroxydecanoyl-CoA), EC 4.2.1.74
   (S)-3-Hydroxydecanoyl-CoA ⇌ Trans-Dec-2-enoyl-CoA + H2O  (cytosol)
   Genes: WP_092895056.1 or WP_092898649.1

9. Acyl-CoA dehydrogenase (dodecanoyl-CoA), EC 1.3.99.3
   Dodecanoyl-CoA (n-C12:0CoA) + FAD → Trans-Dodec-2-enoyl-CoA + FADH2  (cytosol)
   Genes: WP_092894559.1

10. 3-hydroxyacyl-CoA dehydratase (3-hydroxydodecanoyl-CoA), EC 4.2.1.74
   (S)-3-Hydroxydodecanoyl-CoA ⇌ Trans-Dodec-2-enoyl-CoA + H2O  (cytosol)
   Genes: WP_092895056.1 or WP_092898649.1

11. Acyl-CoA dehydrogenase (tetradecanoyl-CoA), EC 1.3.99.3
   FAD + Tetradecanoyl-CoA (n-C14:0CoA) ⇌ FADH2 + Trans-Tetradec-2-enoyl-CoA  (cytosol)
   Genes: WP_092894559.1

12. 3-cis-2-trans-enoyl-CoA isomerase, EC 5.3.3.8
   Tetradecenoyl-CoA (n-C14:1CoA) ⇌ Trans-Tetradec-2-enoyl-CoA  (cytosol)
   Genes: WP_092895056.1 or WP_092898649.1

13. 3-hydroxyacyl-CoA dehydratase (3-hydroxytetradecanoyl-CoA), EC 4.2.1.74
   (S)-3-Hydroxytetradecanoyl-CoA ⇌ H2O + Trans-Tetradec-2-enoyl-CoA  (cytosol)
   Genes: WP_092895056.1 or WP_092898649.1

14. Acyl-CoA dehydrogenase (octadecanoyl-CoA)
   FAD + Stearoyl-CoA (n-C18:0CoA) ⇌ FADH2 + Trans-Octadec-2-enoyl-CoA  (cytosol)
   Genes: WP_092894559.1

15. 3-cis-2-trans-enoyl-CoA isomerase, EC 5.3.3.8
   Octadecenoyl-CoA (n-C18:1CoA) ⇌ Trans-Octadec-2-enoyl-CoA  (cytosol)
   Genes: WP_092895056.1 or WP_092898649.1

16. 3-hydroxyacyl-CoA dehydratase (3-hydroxyoctadecanoyl-CoA), EC 4.2.1.134
   (S)-3-Hydroxyoctadecanoyl-CoA ⇌ H2O + Trans-Octadec-2-enoyl-CoA  (cytosol)
   Genes: WP_092895056.1 or WP_092898649.1

17. 3-cis-2-trans-enoyl-CoA isomerase, EC 5.3.3.8
   Hexadecenoyl-CoA (n-C16:1CoA) ⇌ Trans-Hexadec-2-enoyl-CoA  (cytosol)
   Genes: WP_092895056.1 or WP_092898649.1

18. Acyl-CoA dehydrogenase (hexadecanoyl-CoA), EC 1.3.99.3
   FAD + Palmitoyl-CoA (n-C16:0CoA) ⇌ FADH2 + Trans-Hexadec-2-enoyl-CoA  (cytosol)
   Genes: WP_092894559.1

19. 3-hydroxyacyl-CoA dehydratase (3-hydroxyhexadecanoyl-CoA), EC 4.2.1.74
   (S)-3-Hydroxyhexadecanoyl-CoA ⇌ H2O + Trans-Hexadec-2-enoyl-CoA  (cytosol)
   Genes: WP_092895056.1 or WP_092898649.1

20. Acetyl-CoA C-acetyltransferase, EC 2.3.1.9
   2 Acetyl-CoA ⇌ Acetoacetyl-CoA + CoA  (cytosol)
   Genes: WP_092897943.1

21. 3-hydroxyacyl-CoA dehydrogenase (acetoacetyl-CoA), EC 1.1.1.35
   Acetoacetyl-CoA + H+ + NADH ⇌ (S)-3-Hydroxybutanoyl-CoA + NAD+  (cytosol)
   Genes: WP_092897895.1 or WP_092898649.1

22. 3-hydroxyacyl-CoA dehydrogenase (acetoacetyl-CoA), EC 1.1.1.35
   (S)-3-Hydroxybutanoyl-CoA + NAD+ → Acetoacetyl-CoA + H+ + NADH  (cytosol)
   Genes: WP_092898649.1

23. Acetyl-CoA C-acyltransferase (butanoyl-CoA) (r), EC 2.3.1.9
   Acetyl-CoA + Butanoyl-CoA ⇌ 3-Oxohexanoyl-CoA + CoA  (cytosol)
   Genes: WP_092894374.1

24. 3-hydroxyacyl-CoA dehydrogenase (3-oxohexanoyl-CoA), EC 1.1.1.35
   3-Oxohexanoyl-CoA + H+ + NADH ⇌ (S)-3-Hydroxyhexanoyl-CoA + NAD+  (cytosol)
   Genes: WP_092894375.1 or WP_092897895.1 or WP_092898649.1

25. 3-hydroxyacyl-CoA dehydrogenase (3-oxohexanoyl-CoA), EC 1.1.1.35
   (S)-3-Hydroxyhexanoyl-CoA + NAD+ → 3-Oxohexanoyl-CoA + H+ + NADH  (cytosol)
   Genes: WP_092898649.1

26. Acetyl-CoA C-acyltransferase (hexanoyl-CoA) (r), EC 2.3.1.9
   Acetyl-CoA + Hexanoyl-CoA (n-C6:0CoA) ⇌ 3-Oxooctanoyl-CoA + CoA  (cytosol)
   Genes: WP_092894374.1

27. 3-hydroxyacyl-CoA dehydrogenase (3-oxooctanoyl-CoA), EC 1.1.1.35
   3-Oxooctanoyl-CoA + H+ + NADH ⇌ (S)-3-Hydroxyoctanoyl-CoA + NAD+  (cytosol)
   Genes: WP_092894375.1 or WP_092897895.1 or WP_092898649.1

28. 3-hydroxyacyl-CoA dehydrogenase (3-oxooctanoyl-CoA), EC 1.1.1.35
   (S)-3-Hydroxyoctanoyl-CoA + NAD+ → 3-Oxooctanoyl-CoA + H+ + NADH  (cytosol)
   Genes: WP_092898649.1

29. Acetyl-CoA C-acyltransferase (octanoyl-CoA) (r), EC 2.3.1.9
   Acetyl-CoA + Octanoyl-CoA (n-C8:0CoA) ⇌ 3-Oxodecanoyl-CoA + CoA  (cytosol)
   Genes: WP_092894374.1

30. 3-hydroxyacyl-CoA dehydrogenase (3-oxodecanoyl-CoA), EC 1.1.1.35
   3-Oxodecanoyl-CoA + H+ + NADH ⇌ (S)-3-Hydroxydecanoyl-CoA + NAD+  (cytosol)
   Genes: WP_092894375.1 or WP_092897895.1 or WP_092898649.1

31. 3-hydroxyacyl-CoA dehydrogenase (3-oxodecanoyl-CoA), EC 1.1.1.35
   (S)-3-Hydroxydecanoyl-CoA + NAD+ → 3-Oxodecanoyl-CoA + H+ + NADH  (cytosol)
   Genes: WP_092898649.1

32. Acetyl-CoA C-acyltransferase (tetradecanoyl-CoA) (r), EC 2.3.1.9
   Acetyl-CoA + Tetradecanoyl-CoA (n-C14:0CoA) ⇌ 3-Oxohexadecanoyl-CoA + CoA  (cytosol)
   Genes: WP_092894374.1

33. 3-hydroxyacyl-CoA dehydrogenase (3-oxohexadecanoyl-CoA), EC 1.1.1.35
   3-Oxohexadecanoyl-CoA + H+ + NADH ⇌ (S)-3-Hydroxyhexadecanoyl-CoA + NAD+  (cytosol)
   Genes: WP_092894375.1 or WP_092897895.1 or WP_092898649.1

34. 3-hydroxyacyl-CoA dehydrogenase (3-oxohexadecanoyl-CoA), EC 1.1.1.35
   (S)-3-Hydroxyhexadecanoyl-CoA + NAD+ → 3-Oxohexadecanoyl-CoA + H+ + NADH  (cytosol)
   Genes: WP_092898649.1

35. Acetyl-CoA acyltransferase (hexadecanoyl-CoA), (r)
   3-Oxooctadecanoyl-CoA + CoA ⇌ Acetyl-CoA + Palmitoyl-CoA (n-C16:0CoA)  (cytosol)

36. Acetyl-CoA carboxylase, EC 6.4.1.2
   Acetyl-CoA + ATP + Bicarbonate → ADP + H+ + Malonyl-CoA + Phosphate  (cytosol)

37. Malonyl-CoA-ACP transacylase, EC 2.3.1.86
   Acyl carrier protein + Malonyl-CoA ⇌ CoA + Malonyl-[acyl-carrier protein]  (cytosol)

38. Beta-ketoacyl-ACP synthase, EC 2.3.1.86
   Acetyl-ACP + H+ + Malonyl-[acyl-carrier protein] → Acyl carrier protein + Acetoacetyl-ACP + CO2  (cytosol)
   Genes: WP_092895365.1 or WP_092895374.1 or WP_092895934.1 or WP_092898471.1 or WP_092898642.1 or WP_092900855.1

39. Acetyl-CoA ACP transacylase, EC 2.3.1.86
   Acyl carrier protein + Acetyl-CoA ⇌ Acetyl-ACP + CoA  (cytosol)
   Genes: WP_092895365.1 or WP_092895374.1 or WP_092895934.1 or WP_092896725.1 or WP_092898471.1 or WP_092900855.1 or (WP_057940051.1 and WP_092896725.1)

40. Beta-ketoacyl-ACP synthase (2), EC 2.3.1.180
   Acetyl-CoA + H+ + Malonyl-[acyl-carrier protein] → Acetoacetyl-ACP + CO2 + CoA  (cytosol)
   Genes: WP_092895374.1 or WP_092895934.1 or WP_092896725.1 or WP_092898471.1 or WP_092900855.1

41. 3-hydroxy-myristoyl-ACP synthesis
   Dodecanoyl-ACP (n-C12:0ACP) + 2 H+ + Malonyl-[acyl-carrier protein] + NADPH → (R)-3-Hydroxytetradecanoyl-[acyl-carrier protein] + Acyl carrier protein + CO2 + NADP+  (cytosol)
   Genes: (WP_092895365.1 and WP_092896589.1) or (WP_092896589.1 and WP_092898471.1)

42. Malonyl-ACP decarboxylase, EC 4.1.1.87
   H+ + Malonyl-[acyl-carrier protein] → Acetyl-ACP + CO2  (cytosol)
   Genes: WP_092895365.1 or WP_092895934.1 or WP_092898471.1 or WP_092900855.1

43. CDP-Diacylglycerol pyrophostatase (Ecoli)
   H2O + 0.02 CDPdiacylglycerol (E coli) → CMP + 2 H+ + 0.02 Phosphatidate (E.coli)  (cytosol)

44. CDP-Diacylglycerol synthetase (Ecoli)
   CTP + H+ + 0.02 Phosphatidate (E.coli) ⇌ Diphosphate + 0.02 CDPdiacylglycerol (E coli)  (cytosol)
   Genes: WP_092894768.1

45. 3-hydroxyacyl-CoA dehydrogenase (3-oxododecanoyl-CoA), EC 1.1.1.35
   3-Oxododecanoyl-CoA + H+ + NADH ⇌ (S)-3-Hydroxydodecanoyl-CoA + NAD+  (cytosol)
   Genes: WP_092894375.1 or WP_092897895.1 or WP_092898649.1

46. 3-hydroxyacyl-CoA dehydrogenase (3-oxododecanoyl-CoA), EC 1.1.1.35
   (S)-3-Hydroxydodecanoyl-CoA + NAD+ → 3-Oxododecanoyl-CoA + H+ + NADH  (cytosol)
   Genes: WP_092898649.1

47. 3-hydroxyacyl-CoA dehydrogenase (3-oxotetradecanoyl-CoA), EC 1.1.1.35
   3-Oxotetradecanoyl-CoA + H+ + NADH ⇌ (S)-3-Hydroxytetradecanoyl-CoA + NAD+  (cytosol)
   Genes: WP_092894375.1 or WP_092897895.1 or WP_092898649.1

48. 3-hydroxyacyl-CoA dehydrogenase (3-oxotetradecanoyl-CoA), EC 1.1.1.35
   (S)-3-Hydroxytetradecanoyl-CoA + NAD+ → 3-Oxotetradecanoyl-CoA + H+ + NADH  (cytosol)
   Genes: WP_092898649.1

49. 3-hydroxyacyl-CoA dehydrogenase (3-oxooctadecanoyl-CoA), peroxisomal, EC 1.1.1.35
   3-Oxooctadecanoyl-CoA + H+ + NADH ⇌ (S)-3-Hydroxyoctadecanoyl-CoA + NAD+  (cytosol)
   Genes: WP_092897895.1 or WP_092898649.1

50. 3-hydroxyacyl-CoA dehydrogenase (3-oxooctadecanoyl-CoA), EC 1.1.1.35
   (S)-3-Hydroxyoctadecanoyl-CoA + NAD+ → 3-Oxooctadecanoyl-CoA + H+ + NADH  (cytosol)
   Genes: WP_092898649.1